Naphthalene degradation - Paenibacillus hunanensis
KEGG pathway phk00626
Organism: Paenibacillus hunanensis (Prokaryotes > Bacteria > Bacilli > Paenibacillus)
Projected from a reference pathway through KEGG orthologs, so not all of it need apply to this organism.
Class: Metabolism > Xenobiotics biodegradation and metabolism

## Reactions
- 1-Hydroxymethylnaphthalene => 1-Naphthaldehyde. 1-Hydroxymethylnaphthalene + NAD+ <=> 1-Naphthaldehyde + NADH + H+ (R06917, EC 1.1.1.1). Catalysed by S-(hydroxymethyl)glutathione dehydrogenase / alcohol dehydrogenase: SK066_12270; acetaldehyde dehydrogenase / alcohol dehydrogenase: adhE (SK066_08770).
- (2-Naphthyl)methanol => 2-Naphthaldehyde. (2-Naphthyl)methanol + NAD+ <=> 2-Naphthaldehyde + NADH + H+ (R06927, EC 1.1.1.1). Catalysed by S-(hydroxymethyl)glutathione dehydrogenase / alcohol dehydrogenase: SK066_12270; acetaldehyde dehydrogenase / alcohol dehydrogenase: adhE.
